Organism: Aspergillus bombycis. Proteins placed by automatic annotation (unreviewed entries).

Sub-pathway: D-ribose 5-phosphate from D-ribulose 5-phosphate (non-oxidative stage)
Step 1 of 1: ribose-5-phosphate isomerase (EC 5.3.1.6). Genes: ABOM_000229 (A0A1F8AIL7)
  aldehydo-D-ribose 5-phosphate = D-ribulose 5-phosphate [RHEA:14657]

Sub-pathway: D-glyceraldehyde 3-phosphate and beta-D-fructose 6-phosphate from D-ribose 5-phosphate and D-xylulose 5-phosphate (non-oxidative stage)
Step 2 of 3: transaldolase (EC 2.2.1.2). Genes: ABOM_008328 (A0A1F7ZTB8), ABOM_006390 (A0A1F8A1S5)
  D-sedoheptulose 7-phosphate + D-glyceraldehyde 3-phosphate = D-erythrose 4-phosphate + beta-D-fructose 6-phosphate [RHEA:17053]

Sub-pathway: D-ribulose 5-phosphate from D-glucose 6-phosphate (oxidative stage)
Step 1 of 3: glucose-6-phosphate dehydrogenase (NADP(+)) (EC 1.1.1.49); glucose-6-phosphate dehydrogenase [NAD(P)(+)] (EC 1.1.1.363). Genes: ABOM_005953 (A0A1F7ZXE4)
  D-glucose 6-phosphate + NADP(+) = 6-phospho-D-glucono-1,5-lactone + NADPH + H(+) [RHEA:15841]
Step 2 of 3: 6-phosphogluconolactonase (EC 3.1.1.31). Genes: ABOM_006496 (A0A1F8A1B6)
  6-phospho-D-glucono-1,5-lactone + H2O = 6-phospho-D-gluconate + H(+) [RHEA:12556]
Step 3 of 3: phosphogluconate dehydrogenase (NADP(+)-dependent, decarboxylating) (EC 1.1.1.44). Genes: ABOM_005885 (A0A1F8A0D3), ABOM_000986 (A0A1F8AF14)
  6-phospho-D-gluconate + NADP(+) = D-ribulose 5-phosphate + CO2 + NADPH [RHEA:10116]

Sub-pathway: D-xylulose 5-phosphate from D-ribulose 5-phosphate (non-oxidative stage)
Step 1 of 1: ribulose-phosphate 3-epimerase (EC 5.1.3.1). Genes: ABOM_004369 (A0A1F8A7I2)
  D-ribulose 5-phosphate = D-xylulose 5-phosphate [RHEA:13677]

Pathway: pentose phosphate pathway (carbohydrate degradation) in Aspergillus bombycis.
